Adherens junction - Emydura macquarii macquarii (eastern short-necked turtle)
KEGG pathway emq04520
Organism: Emydura macquarii macquarii (eastern short-necked turtle) (Eukaryotes > Animals > Reptiles > Testudines)
Derived from the reference map by orthology, which does not show that the pathway is active here.
Only part of this genome's gene assignments is listed here.
Class: Cellular Processes > Cellular community - eukaryotes

Cell-cell adherens junctions (AJs), the most common type of intercellular adhesions, are important for maintaining tissue architecture and cell polarity and can limit cell movement and proliferation. At AJs, E-cadherin serves as an essential cell adhesion molecules (CAMs). The cytoplasmic tail binds beta-catenin, which in turn binds alpha-catenin. Alpha-catenin is associated with F-actin bundles directly and indirectly. The integrity of the cadherin-catenin complex is negatively regulated by phosphorylation of beta-catenin by receptor tyrosine kinases (RTKs) and cytoplasmic tyrosine kinases (Fer, Fyn, Yes, and Src), which leads to dissociation of the cadherin-catenin complex. Integrity of this complex is positively regulated by beta -catenin phosphorylation by casein kinase II, and dephosphorylation by protein tyrosine phosphatases. Changes in the phosphorylation state of beta-catenin affect cell-cell adhesion, cell migration and the level of signaling beta-catenin. Wnt signaling acts as a positive regulator of beta-catenin by inhibiting beta-catenin degradation, which stabilizes beta-catenin, and causes its accumulation. Cadherin may acts as a negative regulator of signaling beta-catenin as it binds beta-catenin at the cell surface and thereby sequesters it from the nucleus. Nectins also function as CAMs at AJs, but are more highly concentrated at AJs than E-cadherin. Nectins transduce signals through Cdc42 and Rac, which reorganize the actin cytoskeleton, regulate the formation of AJs, and strengthen cell-cell adhesion.

Interactions and regulation (reference wiring, genes placed by orthology)
- NECTIN2/NECTIN3/NECTIN4 binds NECTIN2/NECTIN3/NECTIN4.
- NECTIN2/NECTIN3/NECTIN4 activates PARD3.
- NECTIN2/NECTIN3/NECTIN4 acts indirectly on SRC.
- SRC activates FARP2 by phosphorylation.
- SRC acts indirectly on RAC2.
- FARP2 activates CDC42.
- CDC42 activates WASL, WAS and IQGAP1.
- CDC42 acts indirectly on RAC2.
- WASL activates ACTB group (ACTB, ACTG1, ACTL8, 137144330 [ACTB_G1], 137144473 [ACTB_G1]).
- ACTB group binds ACTN4/ACTN1, VCL and CTNNA3/CTNNA2/CTNNA1.
- ACTN4/ACTN1 binds SSX2IP/137161350 [SSX2IP].
- SSX2IP/137161350 [SSX2IP] binds AFDN.
- AFDN binds NECTIN2/NECTIN3/NECTIN4.
- AFDN activates ACTB group.
- CTNNA3/CTNNA2/CTNNA1 binds ACTN4/ACTN1, VCL and CTNNB1.
- VCL binds SORBS1.
- SORBS1 binds AFDN.
- WAS activates ACTB group.
- IQGAP1 activates ACTB group.
- RAC2 activates IQGAP1 and the complex of WASF3/137153927 [WASF3] + BAIAP2/137155709 [BAIAP2].
- The complex of WASF3/137153927 [WASF3] + BAIAP2/137155709 [BAIAP2] activates ACTB group.
- CTNND1 activates CDC42/RAC2.
- CDC42/RAC2 inhibits IQGAP1.
- PTPRM activates CTNNB1 and CTNND1 by dephosphorylation.
- 137145829 [CDH1] binds 137145829 [CDH1] and CTNNB1.
- CSNK2B activates CTNNB1 by phosphorylation.
- RHOA/137155848 [RHOA] activates ACTB group.
- PTPRB activates CTNNB1 by dephosphorylation.
- PTPRF activates CTNNB1 by dephosphorylation.
- PTPN1 activates CTNNB1 by dephosphorylation.
- PTPRJ activates CTNND1 by dephosphorylation.
- CTNND1 inhibits RHOA/137155848 [RHOA].
- TCF7 binds CTNNB1.
- IGF1R/137149665 [IGF1R] inhibits CTNNB1 by phosphorylation.
- CTNNB1 activates CTNNB1.
- 137145829 [CDH1] dissociates from 137145829 [CDH1] and CTNNB1.
- IQGAP1 inhibits CTNNB1.
- SRC inhibits CTNNB1 by phosphorylation.
- YES1 inhibits CTNND1 by phosphorylation.
- YES1 activates FYN and FER/137167400 [FER] by phosphorylation.
- FER/137167400 [FER] inhibits CTNNB1 and CTNND1 by phosphorylation.
- FYN inhibits CTNNB1 and CTNND1 by phosphorylation.
- CTNNA3/CTNNA2/CTNNA1 dissociates from CTNNB1 and ACTB group.
- CTNNA3/CTNNA2/CTNNA1 binds AFDN.
- ACTB group binds AFDN.
- CDH5 binds CDH5.
- CDH5 binds CTNNB1.
- CTNNB1 binds CCM2.
- CCM2 binds PDCD10.
- MET inhibits CTNND1 and CTNNB1 by phosphorylation.
- EGFR/ERBB2 inhibits CTNND1 and CTNNB1 by phosphorylation.
- EGFR/ERBB2 acts indirectly on MAPK1/MAPK3.
- MAPK1/MAPK3 acts indirectly on SNAI2.
- FGFR1 acts indirectly on SNAI1.
- TGFBR2/137154237 [TGFBR2] acts indirectly on SNAI1 and the complex of SMAD4/137147300 [SMAD4] + SMAD3.
- KRIT1 binds CCM2 and RAP1B.
- RAP1B binds RADIL.
- ARHGAP29 inhibits RHOA/137155848 [RHOA].
- RHOA/137155848 [RHOA] activates ROCK1/ROCK2.
- ROCK1/ROCK2 activates MYL2 group (MYL2, MYL5, MYL7, MYL10, MYL11, 137152573 [MYL12]) by phosphorylation.
- MAP3K7 activates NLK/137163565 [NLK] by phosphorylation.

Genes
- CTNNB1 (137162172): catenin beta 1 [K02105]
- TCF7 (137165306): transcription factor 7 [K02620]
- CSNK2B (137154951): casein kinase II subunit beta [K03115]
- PARD3 (137149216): partitioning defective protein 3 [K04237]
- EGFR (137154619): epidermal growth factor receptor [K04361; EC 2.7.10.1]
- FGFR1 (137150943): fibroblast growth factor receptor 1 [K04362; EC 2.7.10.1]
- MAPK1 (137147572): mitogen-activated protein kinase 1/3 [K04371; EC 2.7.11.24]
- MAPK3 (137163585): mitogen-activated protein kinase 1/3 [K04371; EC 2.7.11.24]
- 137154237: TGF-beta receptor type-2 [K04388; EC 2.7.11.30]
- TGFBR2 (137162247): TGF-beta receptor type-2 [K04388; EC 2.7.11.30]
- CDC42 (137165167): cell division control protein 42 [K04393]
- MAP3K7 (137141206): mitogen-activated protein kinase kinase kinase 7 [K04427; EC 2.7.11.25]
- NLK (137146610): nemo like kinase [K04468; EC 2.7.11.24]
- 137163565: nemo like kinase [K04468; EC 2.7.11.24]
- CREBBP (137155114): E1A/CREB-binding protein [K04498; EC 2.3.1.48]
- EP300 (137160755): E1A/CREB-binding protein [K04498; EC 2.3.1.48]
- 137147300: mothers against decapentaplegic homolog 4 [K04501]
- SMAD4 (137151156): mothers against decapentaplegic homolog 4 [K04501]
- 137155848: Ras homolog gene family, member A [K04513]
- RHOA (137161776): Ras homolog gene family, member A [K04513]
- ROCK1 (137152322): Rho-associated protein kinase 1 [K04514; EC 2.7.11.39]
- ERBB2 (137148441): receptor tyrosine-protein kinase erbB-2 [K05083; EC 2.7.10.1]
- 137149665: insulin-like growth factor 1 receptor [K05087; EC 2.7.10.1]
- IGF1R (137158065): insulin-like growth factor 1 receptor [K05087; EC 2.7.10.1]
- MET (137163857): proto-oncogene tyrosine-protein kinase Met [K05099; EC 2.7.10.1]
- BAIAP2 (137152557): BAI1-associated protein 2 [K05627]
- 137155709: BAI1-associated protein 2 [K05627]
- 137145829: cadherin 1, type 1, E-cadherin [K05689]
- CTNND1 (137154797): catenin (cadherin-associated protein), delta 1 [K05690]
- CTNNA3 (137156041): catenin alpha [K05691]
- CTNNA2 (137157792): catenin alpha [K05691]
- CTNNA1 (137165496): catenin alpha [K05691]
- ACTB (137144130): actin beta/gamma 1 [K05692]
- 137144330: actin beta/gamma 1 [K05692]
- 137144473: actin beta/gamma 1 [K05692]
- ACTG1 (137152564): actin beta/gamma 1 [K05692]
- ACTL8 (137165992): actin beta/gamma 1 [K05692]
- PTPRM (137152733): receptor-type tyrosine-protein phosphatase mu [K05693; EC 3.1.3.48]
- PTPRB (137163752): receptor-type tyrosine-protein phosphatase beta [K05694; EC 3.1.3.48]
- PTPRF (137166186): receptor-type tyrosine-protein phosphatase F [K05695; EC 3.1.3.48]
- PTPN1 (137157097): tyrosine-protein phosphatase non-receptor type 1 [K05696; EC 3.1.3.48]
- PTPRJ (137148103): receptor-type tyrosine-protein phosphatase eta [K05698; EC 3.1.3.48]
- ACTN4 (137158805): actinin alpha 1/4 [K05699]
- ACTN1 (137159464): actinin alpha 1/4 [K05699]
- VCL (137147235): vinculin [K05700]
- AFDN (137145230): afadin [K05702]
- FYN (137152094): tyrosine-protein kinase Fyn [K05703; EC 2.7.10.2]
- SRC (137157154): tyrosine-protein kinase Src [K05704; EC 2.7.10.2]
- YES1 (137152414): tyrosine-protein kinase Yes [K05705; EC 2.7.10.2]
- SNAI2 (137156869): snail 2 [K05706]
- SNAI1 (137157101): snail 1 [K05707]
- WAS (137155779): Wiskott-Aldrich syndrome protein [K05747]
- FARP2 (137147157): FERM, RhoGEF and pleckstrin domain protein 2 [K06082]
- 137153927: WAS protein family, member 3 [K06083]
- WASF3 (137162962): WAS protein family, member 3 [K06083]
- SSX2IP (137146913): synovial sarcoma, X breakpoint 2 interacting protein [K06085]
- 137161350: synovial sarcoma, X breakpoint 2 interacting protein [K06085]
- SORBS1 (137146646): sorbin and SH3 domain containing protein 1 [K06086]
- NECTIN2 (137157888): poliovirus receptor-related protein 2 [K06531]
- CDH5 (137147758): cadherin 5, type 2, VE-cadherin [K06533]
- NECTIN3 (137151787): poliovirus receptor-related protein 3 [K06592]
- NECTIN4 (137167341): poliovirus receptor-related 4 [K06593]
- RAP1B (137163771): Ras-related protein Rap-1B [K07836]
- RAC2 (137160696): Ras-related C3 botulinum toxin substrate 2 [K07860]
- FER (137167158): tyrosine-protein kinase Fer [K08889; EC 2.7.10.2]
- 137167400: tyrosine-protein kinase Fer [K08889; EC 2.7.10.2]
- MYL2 (137147353): myosin regulatory light chain 2 [K10351]
- MYL5 (137156501): myosin regulatory light chain 5 [K12753]
- MYL7 (137151561): myosin regulatory light chain 7 [K12754]
- MYL10 (137146531): myosin regulatory light chain 10 [K12756]
- 137152573: myosin regulatory light chain 2, smooth muscle minor isoform [K12757]
- MYL11 (137164767): fast skeletal myosin light chain 2 [K12758]
- IQGAP1 (137157954): Ras GTPase-activating-like protein IQGAP1 [K16848]
- ROCK2 (137150752): Rho-associated protein kinase 2 [K17388; EC 2.7.11.39]
- KRIT1 (137162417): Krev interaction trapped protein 1 [K17705]
- PDCD10 (137145725): programmed cell death protein 10 [K18269]
- ARHGAP29 (137146857): Rho GTPase-activating protein 29 [K20644]
- SMAD3 (137158018): mothers against decapentaplegic homolog 3 [K23605]
- WASL (137163878): neural Wiskott-Aldrich syndrome protein [K23612]
- CCM2 (137150558): cerebral cavernous malformations 2 [K26416]
- RADIL (137144152): Ras-associating and dilute domain-containing protein [K26418]
